Organism: Oryza sativa ssp. indica
Source: MapMan bin assignment (PLAZA 5.0)

Genes assigned to this bin (1):
- OsR498G0100462700.01

MapMan bin: RNA processing > pre-mRNA splicing > U12-type-intron-specific minor spliceosome > U11 small nuclear ribonucleoprotein particle (snRNP) > protein factor (U11-59K)
Identifier: 16.2.4.1.3
Parent bin: RNA processing > pre-mRNA splicing > U12-type-intron-specific minor spliceosome > U11 small nuclear ribonucleoprotein particle (snRNP)
